L-tyrosine degradation I

Organism: Dioscorea rotundata
Source: DrotundataCyc enzyme list, placed on PMN pathways by enzyme name (computationally predicted pathway/genome database)

Reactions in order:
1. L-tyrosine + 2-oxoglutarate <=> 3-(4-hydroxyphenyl)pyruvate + L-glutamate (EC 2.6.1.1, 2.6.1.57, 2.6.1.5, 2.6.1.27; TYROSINE-AMINOTRANSFERASE-RXN)
   enzyme: tyrosine aminotransferase, encoded by DRNTG_33825, DRNTG_05466, DRNTG_08434, DRNTG_08435
   enzyme: aromatic-amino-acid transaminase, encoded by DRNTG_18157
2. 3-(4-hydroxyphenyl)pyruvate + dioxygen => CO2 + homogentisate (EC 1.13.11.27; 4-HYDROXYPHENYLPYRUVATE-DIOXYGENASE-RXN)
   enzyme: 4-hydroxyphenylpyruvate dioxygenase, encoded by DRNTG_14041, DRNTG_14042
3. dioxygen + homogentisate => H+ + 4-maleyl-acetoacetate (EC 1.13.11.5; HOMOGENTISATE-12-DIOXYGENASE-RXN)
   enzyme: homogentisate oxygenase, encoded by DRNTG_32642, DRNTG_06920
4. 4-maleyl-acetoacetate => 4-fumaryl-acetoacetate (EC 5.2.1.2; MALEYLACETOACETATE-ISOMERASE-RXN)
   no enzyme is linked to this step in the database
5. 4-fumaryl-acetoacetate + H2O => fumarate + acetoacetate + H+ (EC 3.7.1.2; FUMARYLACETOACETASE-RXN)
   enzyme: fumarylacetoacetate hydrolase, encoded by DRNTG_33202

Genes (10): DRNTG_33825, DRNTG_18157, DRNTG_05466, DRNTG_08434, DRNTG_08435, DRNTG_14041, DRNTG_14042, DRNTG_32642, DRNTG_06920, DRNTG_33202

Identifier: TYRFUMCAT-PWY
Synonyms: tyrosine fumarate catabolism
Pathway class: L-tyrosine Degradation
Evidence in the reference record: computational

Summary (from the reference record of this pathway):
This pathway of L-tyrosine degradation has been characterized in mammals, some bacteria, and the fungi Aspergillus nidulans and Aspergillus fumigatus [PMID 9734339, 7568087, 15262943, 19028908] and reviewed in [PMID 15581571] and [PMID 11567547]. L-Phenylalanine degradation shares this pathway after its initial hydroxylation to L-tyrosine (see MetaCyc pathway L-phenylalanine degradation I (aerobic)). Aspergillus nidulans also degrades phenylacetate via 2-hydroxyphenylacetate to homogentisate using this pathway [PMID 7673153]. The pathway ends in intermediates of central metabolism, as indicated by the pathway links. Deficiencies of enzymes in this pathway have been associated with several human genetic disorders (as indicated in the comments for the individual enzymes in this pathway). Homogentisate is a central intermediate. In addition to being further catabolized, it can also be a biosynthetic precursor for melanins (in [PMID 8071207]), and is used by higher plants in the biosynthesis of plastoquinone and tocopherols (in [PMID 15157070] and reviewed in [PMID 15581571]) (see MetaCyc pathways plastoquinol-9 biosynthesis I and vitamin E biosynthesis (tocopherols)).

This pathway does not occur in Escherichia coli and Salmonella, which cannot utilize L-tyrosine as a carbon and energy source (McFall, E. and Newman E. G. in [Neidhardt87]). The pathway is also lacking in the yeast Saccharomyces cerevisiae which uses a limited number of carbon sources for growth, but can use most amino acids as sole nitrogen source (in [PMID 15933030]) (see MetaCyc pathways L-phenylalanine degradation II (anaerobic) and L-phenylalanine degradation III).

A variation of this pathway has been reported in some Gram positive bacteria that can degrade L-tyrosine via 2,5-dihydroxyphenylacetate (homoprotocatechuate), rather than homogentisate, to pyruvate and succinate [PMID 931949, 20216]. Another variation has been shown in the gram positive bacterium Nocardia sp. 239 which can degrade L-tyrosine to homogentisate via p-hydroxyphenylpyruvate, p-hydroxyphenylacetaldehyde, and p-hydroxyphenylacetate. D- and L-phenylalanine were similarly degraded by this organism via the corresponding non-hydroxylated compounds [deBoer88a]. There is also evidence that the yeast Yarrowia lipolytica can degrade tyrosine to homogentisate through these intermediates [PMID 11472920]. Among the archaea, however, there is little information regarding aromatic amino acid degradation, even in the well studied hyperthermophile Pyrococcus furiosus (in [PMID 15803651]), although a preliminary pathway has been proposed [PMID 8206994].
